Pathway: Alanine, aspartate and glutamate metabolism - Nocardioides jishulii
KEGG pathway noi00250
Organism: Nocardioides jishulii (Prokaryotes > Bacteria > Actinomycetota > Nocardioides)
Derived from the reference map by orthology, which does not show that the pathway is active here.
Class: Metabolism > Amino acid metabolism

GABA (gamma-Aminobutyrate) shunt (module M00027, partly present):
1) L-Glutamate => 4-Aminobutanoate. L-Glutamate <=> 4-Aminobutanoate + CO2 (R00261, EC 4.1.1.15). Catalysed by glutamate decarboxylase: FCL41_16135.
2) 4-Aminobutanoate <=> Succinate semialdehyde. Reaction R01648 or R10178. No gene is listed for this step.
3) Succinate semialdehyde => Succinate. Succinate semialdehyde + NAD+ + H2O <=> Succinate + NADH + H+ (R00713, EC 1.2.1.16). Catalysed by succinate-semialdehyde dehydrogenase / glutarate-semialdehyde dehydrogenase: FCL41_13075, FCL41_07580. Alternatively: Succinate semialdehyde + NADP+ + H2O <=> Succinate + NADPH + H+ (R00714, EC 1.2.1.16, 1.2.1.79). Catalysed by succinate-semialdehyde dehydrogenase / glutarate-semialdehyde dehydrogenase: FCL41_13075, FCL41_07580.

Further reactions:
L-Glutamate <=> Ammonia + 2-Oxoglutarate. L-Glutamate + NAD+ + H2O <=> 2-Oxoglutarate + Ammonia + NADH + H+ (R00243, EC 1.4.1.2). Catalysed by glutamate dehydrogenase: FCL41_03955.
L-Glutamate <=> Ammonia + 2-Oxoglutarate. L-Glutamate + NADP+ + H2O <=> 2-Oxoglutarate + Ammonia + NADPH + H+ (R00248, EC 1.4.1.13, 1.4.1.4). Catalysed by glutamate dehydrogenase (NADP+): FCL41_11495; glutamate synthase (NADPH) large chain: gltB (FCL41_06455); glutamate synthase (NADPH) small chain: FCL41_06460.
L-Glutamine + 2-Oxoglutarate => L-Glutamate. 2 L-Glutamate + NADP+ <=> L-Glutamine + 2-Oxoglutarate + NADPH + H+ (R00114, EC 1.4.1.13). Catalysed by glutamate synthase (NADPH) large chain: gltB; glutamate synthase (NADPH) small chain: FCL41_06460.
L-Glutamate => L-Glutamine. ATP + L-Glutamate + Ammonia <=> ADP + Orthophosphate + L-Glutamine (R00253, EC 6.3.1.2). Catalysed by glutamine synthetase: glnA (FCL41_09890), FCL41_10340, FCL41_10095.
L-Glutamine => Ammonia + L-Glutamate. L-Glutamine + H2O <=> L-Glutamate + Ammonia (R00256, EC 3.5.1.2, 6.3.5.5). Catalysed by glutaminase: glsA (FCL41_04560); carbamoyl-phosphate synthase large subunit: carB (FCL41_06960); carbamoyl-phosphate synthase small subunit: carA (FCL41_06955); phosphoribosylformylglycinamidine synthase subunit PurQ / glutaminase: purQ (FCL41_01635).
L-Glutamine => Carbamoyl phosphate. 2 ATP + L-Glutamine + HCO3- + H2O <=> 2 ADP + Orthophosphate + L-Glutamate + Carbamoyl phosphate (R00575, EC 6.3.5.5). Catalysed by carbamoyl-phosphate synthase large subunit: carB; carbamoyl-phosphate synthase small subunit: carA.
L-Glutamine => D-Glucosamine 6-phosphate. L-Glutamine + D-Fructose 6-phosphate <=> L-Glutamate + D-Glucosamine 6-phosphate (R00768, EC 2.6.1.16). Catalysed by glutamine---fructose-6-phosphate transaminase (isomerizing): glmS (FCL41_13215).
L-Glutamine => 5-Phosphoribosylamine. 5-Phosphoribosylamine + Diphosphate + L-Glutamate <=> L-Glutamine + 5-Phospho-alpha-D-ribose 1-diphosphate + H2O (R01072, EC 2.4.2.14). Catalysed by amidophosphoribosyltransferase: FCL41_01740.
(S)-1-Pyrroline-5-carboxylate <=> L-Glutamate. (S)-1-Pyrroline-5-carboxylate + NAD+ + 2 H2O <=> L-Glutamate + NADH + H+ (R00707, EC 1.2.1.88). Catalysed by RHH-type transcriptional regulator, proline utilization regulon repressor / proline dehydrogenase / delta 1-pyrroline-5-carboxylate dehydrogenase: FCL41_07630.
(S)-1-Pyrroline-5-carboxylate <=> L-Glutamate. (S)-1-Pyrroline-5-carboxylate + NADP+ + 2 H2O <=> L-Glutamate + NADPH + H+ (R00708, EC 1.2.1.88). Catalysed by RHH-type transcriptional regulator, proline utilization regulon repressor / proline dehydrogenase / delta 1-pyrroline-5-carboxylate dehydrogenase: FCL41_07630.
L-Alanine <=> Pyruvate. L-Alanine + 2-Oxoglutarate <=> Pyruvate + L-Glutamate (R00258, EC 2.6.1.2). Catalysed by alanine-synthesizing transaminase: FCL41_16810.
Pyruvate => L-Alanine. L-Alanine + NAD+ + H2O <=> Pyruvate + Ammonia + NADH + H+ (R00396, EC 1.4.1.1). Catalysed by alanine dehydrogenase: ald (FCL41_16100).
L-Aspartate <=> Oxaloacetate. L-Aspartate + 2-Oxoglutarate <=> Oxaloacetate + L-Glutamate (R00355, EC 2.6.1.1). Catalysed by aspartate aminotransferase: FCL41_14610.
L-Aspartate => Oxaloacetate. L-Aspartate + H2O + Oxygen <=> Oxaloacetate + Ammonia + Hydrogen peroxide (R00357, EC 1.4.3.16). Catalysed by L-aspartate oxidase: FCL41_15150.
L-Asparagine => L-Aspartate. L-Asparagine + H2O <=> L-Aspartate + Ammonia (R00485, EC 3.5.1.1). Catalysed by L-asparaginase: FCL41_10250.
L-Aspartate <=> D-Aspartate (R00491, EC 5.1.1.13). Catalysed by aspartate racemase: FCL41_02735.
L-Aspartate => N6-(1,2-Dicarboxyethyl)-AMP. GTP + IMP + L-Aspartate <=> GDP + Orthophosphate + N6-(1,2-Dicarboxyethyl)-AMP (R01135, EC 6.3.4.4). Catalysed by adenylosuccinate synthase: FCL41_01555.
N6-(1,2-Dicarboxyethyl)-AMP => Fumarate. N6-(1,2-Dicarboxyethyl)-AMP <=> Fumarate + AMP (R01083, EC 4.3.2.2). Catalysed by adenylosuccinate lyase: FCL41_01575.
L-Aspartate => N-Carbamoyl-L-aspartate. Carbamoyl phosphate + L-Aspartate <=> Orthophosphate + N-Carbamoyl-L-aspartate (R01397, EC 2.1.3.2). Catalysed by aspartate carbamoyltransferase catalytic subunit: FCL41_06935.
L-Aspartate => N-(L-Arginino)succinate. ATP + L-Citrulline + L-Aspartate <=> AMP + Diphosphate + N-(L-Arginino)succinate (R01954, EC 6.3.4.5). Catalysed by argininosuccinate synthase: argG (FCL41_07215).
N-(L-Arginino)succinate => Fumarate. N-(L-Arginino)succinate <=> Fumarate + L-Arginine (R01086, EC 4.3.2.1). Catalysed by argininosuccinate lyase: argH (FCL41_07220).

Compounds on the reference map, across all species:
Ammonia; Pyruvate; L-Glutamate; 2-Oxoglutarate; Oxaloacetate; L-Alanine; Succinate; L-Aspartate; L-Glutamine; Fumarate; L-Asparagine; Citrate; Carbamoyl phosphate; Succinate semialdehyde; 4-Aminobutanoate; D-Glucosamine 6-phosphate; D-Aspartate; N-Carbamoyl-L-aspartate; 2-Oxoglutaramate; N-Acetyl-L-aspartate; 2-Oxosuccinamate; 5-Phosphoribosylamine; N-(L-Arginino)succinate; N6-(1,2-Dicarboxyethyl)-AMP; (S)-1-Pyrroline-5-carboxylate; N-Acetylaspartylglutamate; beta-Citryl-L-glutamate; N-Acetylaspartylglutamylglutamate

Related pathways:
Glycolysis / Gluconeogenesis; Citrate cycle (TCA cycle); Arginine biosynthesis; Purine metabolism; Pyrimidine metabolism; Glycine, serine and threonine metabolism; Monobactam biosynthesis; Lysine biosynthesis; Arginine and proline metabolism; Histidine metabolism; beta-Alanine metabolism; Cyanoamino acid metabolism; D-Amino acid metabolism; Glutathione metabolism; Amino sugar and nucleotide sugar metabolism; Pyruvate metabolism; Glyoxylate and dicarboxylate metabolism; Butanoate metabolism; C5-Branched dibasic acid metabolism; Nicotinate and nicotinamide metabolism; Pantothenate and CoA biosynthesis; Porphyrin metabolism; Nitrogen metabolism
